Organism: Aspergillus nomiae NRRL 13137. Proteins placed by automatic annotation (unreviewed entries).

Sub-pathway: D-glyceraldehyde 3-phosphate and acetaldehyde from 2-deoxy-alpha-D-ribose 1-phosphate
Step 2 of 2: deoxyribose-phosphate aldolase (EC 4.1.2.4). Genes: ANOM_008599 (A0A0L1IUD2), ANOM_001713 (A0A0L1JE04)
  2-deoxy-D-ribose 5-phosphate = D-glyceraldehyde 3-phosphate + acetaldehyde [RHEA:12821]

Pathway: 2-deoxy-D-ribose 1-phosphate degradation (carbohydrate degradation) in Aspergillus nomiae NRRL 13137.
